Organism: Lactuca sativa
Source: MapMan bin assignment (PLAZA 5.0)

Genes assigned to this bin (3):
- Lsat_1_v5_gn_5_169461
- Lsat_1_v5_gn_8_72921
- Lsat_1_v5_gn_9_24661

MapMan bin: Multi-process regulation > circadian clock system > evening element regulation > Evening Complex (EC) > component LUX
Identifier: 27.1.6.3.1
Parent bin: Multi-process regulation > circadian clock system > evening element regulation > Evening Complex (EC)
